Organism: Mus musculus (translated from human by orthology)
Evidence: text mining, prediction, high-throughput screens or automatic expansion of pathway diagrams; not curated as such by hand

Text-mined or predicted regulation:
- Transcription factors without a cited paper, each regulates transcription of [this gene product]: Arid3a, Creb3, Etv1, Etv4, Klf1, Klf5, Mynn, Nr2f6, Pgr, Tfap4, Zfp217, Zhx2 [ReMap, DoRothEA confidence D]; Cebpa, Ets1, Foxa1, Foxp1, Gata2, Gata3, Mitf, Tfap2c, Znf263 [PAZAR, DoRothEA confidence D]; Ctcf [ENCODE-distal, PAZAR, DoRothEA confidence D]; E2f4 [JASPAR, PAZAR, DoRothEA confidence C]; Esr1 [PAZAR, ReMap, DoRothEA confidence B]; Hnf4a [HOCOMOCO, PAZAR, DoRothEA confidence C]; Rad21 [ENCODE-distal]; Spi1 [ENCODE-proximal, PAZAR, DoRothEA confidence D]

Target: Sfi1
Identifier: Q3UZY0
Protein name: Protein SFI1 homolog